# Integrated stress response (ISR) signaling pathway - Aerococcus urinae
KEGG pathway aun04156
Organism: Aerococcus urinae (Prokaryotes > Bacteria > Bacilli > Aerococcus)
Genes are placed on KEGG's reference pathway by orthology. The organism may not use every step.
Only part of this genome's gene assignments is listed here.
Class: Cellular Processes > Cell growth and death

Genes:
  dnaK (AWM73_04255): molecular chaperone DnaK [K04043]
  groEL (AWM73_00915): molecular chaperone GroEL [K04077; EC 5.6.1.7]
